Organism: Candidatus Nanogingivalaceae bacterium, genome GCA_015257785.3 (Other_Bacteria); 8 of 27 orthologous groups of one pathway present.

- GspE, Type II secretion system/type IV pilus assembly ATPase GspE/PulE/PilB (COG2804): HXK95_000395 (QWB91669.2, 589 aa), HXK95_002300 (QWB91396.2, 542 aa), HXK95_003380 (QWB91586.1, 424 aa)
- GspF, Type II secretion system/type IV pilus membrane platform protein GspF/PulF/PilC (COG1459): HXK95_000405 (QWB91670.1, 401 aa)
- GspL, Type II secretion system/type IV pilus alignment protein GspL/PulL/PilM (COG4972): HXK95_000375 (QWB91665.1, 349 aa)
- GspM, Type II secretion system/type IV pilus alignment protein GspM/PulM/PilN (COG3166): HXK95_000380 (QWB91666.1, 255 aa)
- GspO, Type II secretion system/type IV prepilin peptidase GspO/PulO/PilD (COG1989): HXK95_000410 (QWB91671.1, 299 aa)
- GspO, Type II secretion system/type IV prepilin peptidase GspO/PulO/PilD (COG2165): HXK95_000415 (QWB91672.1, 298 aa), HXK95_000420 (QWB91673.1, 200 aa), HXK95_000715 (QWB91721.1, 54 aa), HXK95_001295 (QWB91833.1, 160 aa), HXK95_001460 (QWB91864.1, 182 aa), HXK95_003400 (QWB91589.1, 129 aa)
- PulJ, Type II secretion system protein PulJ/XcpW (COG4795): HXK95_000425 (QWB91674.1, 233 aa)
- PilT, Type IV pilus retraction ATPase PilT/PilU (COG2805): HXK95_000400 (QXT26446.1, 355 aa)
Not found in this genome: EpsS (COG6003), FimT (COG4970), GspC (COG3031), GspD (COG1450), GspN (COG6001), GspS (COG6002), ComE (COG4796), PilO (COG3167), FimV (COG3170), PilA (COG4969), PilE (COG4968), PilF (COG3063), PilJ (COG6004), PilV (COG4967), PilW (COG4966), PilX (COG4726), PilY1 (COG3419), PilX2 (COG6006), PilY2 (COG6005)

Pathway or system: Type II secretion/Type IV pili.
